Organism: Nitrosomonas nitrosa. Proteins placed by automatic annotation (unreviewed entries).

Sub-pathway: L-cysteine from L-serine
Step 2 of 2: cysteine synthase (EC 2.5.1.47). Genes: SAMN05421880_10971 (A0A1I4NYC9), SAMN05421880_11163 (A0A1I4PJA8)
  O-acetyl-L-serine + hydrogen sulfide = L-cysteine + acetate [RHEA:14829]

Pathway: L-cysteine biosynthesis (amino-acid biosynthesis) in Nitrosomonas nitrosa.
